# Purine metabolism - Gallibacterium salpingitidis
KEGG pathway gss00230
Organism: Gallibacterium salpingitidis (Prokaryotes > Bacteria > other Gammaproteobacteria > Gallibacterium)
Projected from a reference pathway through KEGG orthologs, so not all of it need apply to this organism.
Class: Metabolism > Nucleotide metabolism

## De novo purine biosynthesis, PRPP + glutamine => IMP (module M00048, complete in this genome)
1) 5-Phospho-alpha-D-ribose 1-diphosphate + L-Glutamine => 5-Phosphoribosylamine. 5-Phosphoribosylamine + Diphosphate + L-Glutamate <=> L-Glutamine + 5-Phospho-alpha-D-ribose 1-diphosphate + H2O (R01072, EC 2.4.2.14). Catalysed by amidophosphoribosyltransferase: purF (NYR30_06535).
2) 5-Phosphoribosylamine => 5'-Phosphoribosylglycinamide. ATP + 5-Phosphoribosylamine + Glycine <=> ADP + Orthophosphate + 5'-Phosphoribosylglycinamide (R04144, EC 6.3.4.13). Catalysed by phosphoribosylamine---glycine ligase: purD (NYR30_02225).
3) 5'-Phosphoribosylglycinamide => 5'-Phosphoribosyl-N-formylglycinamide. 10-Formyltetrahydrofolate + 5'-Phosphoribosylglycinamide <=> Tetrahydrofolate + 5'-Phosphoribosyl-N-formylglycinamide (R04325, EC 2.1.2.2). Catalysed by phosphoribosylglycinamide formyltransferase 1: purN (NYR30_03340). Alternatively: Formate + ATP + 5'-Phosphoribosylglycinamide <=> ADP + Orthophosphate + 5'-Phosphoribosyl-N-formylglycinamide (R06974, EC 6.3.1.21). Catalysed by phosphoribosylglycinamide formyltransferase 2: purT (NYR30_01095).
4) 5'-Phosphoribosyl-N-formylglycinamide => 2-(Formamido)-N1-(5'-phosphoribosyl)acetamidine. ATP + 5'-Phosphoribosyl-N-formylglycinamide + L-Glutamine + H2O <=> ADP + Orthophosphate + 2-(Formamido)-N1-(5'-phosphoribosyl)acetamidine + L-Glutamate (R04463, EC 6.3.5.3). Catalysed by phosphoribosylformylglycinamidine synthase: purL (NYR30_12670).
5) 2-(Formamido)-N1-(5'-phosphoribosyl)acetamidine => Aminoimidazole ribotide. ATP + 2-(Formamido)-N1-(5'-phosphoribosyl)acetamidine <=> ADP + Orthophosphate + Aminoimidazole ribotide (R04208, EC 6.3.3.1). Catalysed by phosphoribosylformylglycinamidine cyclo-ligase: purM (NYR30_03345).
6) Aminoimidazole ribotide => 5-Carboxyamino-1-(5-phospho-D-ribosyl)imidazole. ATP + Aminoimidazole ribotide + HCO3- <=> ADP + Orthophosphate + 5-Carboxyamino-1-(5-phospho-D-ribosyl)imidazole (R07404, EC 6.3.4.18). Catalysed by 5-(carboxyamino)imidazole ribonucleotide synthase: purK (NYR30_04880).
7) 5-Carboxyamino-1-(5-phospho-D-ribosyl)imidazole <=> 1-(5-Phospho-D-ribosyl)-5-amino-4-imidazolecarboxylate (R07405, EC 5.4.99.18). Catalysed by 5-(carboxyamino)imidazole ribonucleotide mutase: purE (NYR30_04885).
8) 1-(5-Phospho-D-ribosyl)-5-amino-4-imidazolecarboxylate <=> 1-(5'-Phosphoribosyl)-5-amino-4-(N-succinocarboxamide)-imidazole. ATP + 1-(5-Phospho-D-ribosyl)-5-amino-4-imidazolecarboxylate + L-Aspartate <=> ADP + Orthophosphate + 1-(5'-Phosphoribosyl)-5-amino-4-(N-succinocarboxamide)-imidazole (R04591, EC 6.3.2.6). Catalysed by phosphoribosylaminoimidazole-succinocarboxamide synthase: NYR30_02665.
9) 1-(5'-Phosphoribosyl)-5-amino-4-(N-succinocarboxamide)-imidazole <=> 1-(5'-Phosphoribosyl)-5-amino-4-imidazolecarboxamide. 1-(5'-Phosphoribosyl)-5-amino-4-(N-succinocarboxamide)-imidazole <=> Fumarate + 1-(5'-Phosphoribosyl)-5-amino-4-imidazolecarboxamide (R04559, EC 4.3.2.2). Catalysed by adenylosuccinate lyase: purB (NYR30_11640).
10) 1-(5'-Phosphoribosyl)-5-amino-4-imidazolecarboxamide => 1-(5'-Phosphoribosyl)-5-formamido-4-imidazolecarboxamide. 10-Formyltetrahydrofolate + 1-(5'-Phosphoribosyl)-5-amino-4-imidazolecarboxamide <=> Tetrahydrofolate + 1-(5'-Phosphoribosyl)-5-formamido-4-imidazolecarboxamide (R04560, EC 2.1.2.3). Catalysed by phosphoribosylaminoimidazolecarboxamide formyltransferase / IMP cyclohydrolase: purH (NYR30_02220).
11) 1-(5'-Phosphoribosyl)-5-formamido-4-imidazolecarboxamide <=> IMP. IMP + H2O <=> 1-(5'-Phosphoribosyl)-5-formamido-4-imidazolecarboxamide (R01127, EC 3.5.4.10). Catalysed by phosphoribosylaminoimidazolecarboxamide formyltransferase / IMP cyclohydrolase: purH.

## Guanine ribonucleotide biosynthesis, IMP => GDP,GTP (module M00050, complete in this genome)
1) IMP => Xanthosine 5'-phosphate. IMP + NAD+ + H2O <=> Xanthosine 5'-phosphate + NADH + H+ (R01130, EC 1.1.1.205). Catalysed by IMP dehydrogenase: guaB (NYR30_06950).
2) Xanthosine 5'-phosphate => GMP. ATP + Xanthosine 5'-phosphate + Ammonia <=> AMP + Diphosphate + GMP (R01230, EC 6.3.5.2). Catalysed by GMP synthase (glutamine-hydrolysing): guaA (NYR30_06935). Alternatively: ATP + Xanthosine 5'-phosphate + L-Glutamine + H2O <=> AMP + Diphosphate + GMP + L-Glutamate (R01231, EC 6.3.5.2). Catalysed by GMP synthase (glutamine-hydrolysing): guaA.
3) GMP <=> GDP. ATP + GMP <=> ADP + GDP (R00332, EC 2.7.4.8). Catalysed by guanylate kinase: gmk (NYR30_10515).
4) GDP <=> GTP. ATP + GDP <=> ADP + GTP (R00330, EC 2.7.4.6). Catalysed by nucleoside-diphosphate kinase: ndk (NYR30_02200).

## Adenine ribonucleotide biosynthesis, IMP => ADP,ATP (module M00049, complete in this genome)
1) IMP => N6-(1,2-Dicarboxyethyl)-AMP. GTP + IMP + L-Aspartate <=> GDP + Orthophosphate + N6-(1,2-Dicarboxyethyl)-AMP (R01135, EC 6.3.4.4). Catalysed by adenylosuccinate synthase: purA (NYR30_02780).
2) N6-(1,2-Dicarboxyethyl)-AMP => AMP. N6-(1,2-Dicarboxyethyl)-AMP <=> Fumarate + AMP (R01083, EC 4.3.2.2). Catalysed by adenylosuccinate lyase: purB.
3) AMP <=> ADP. ATP + AMP <=> 2 ADP (R00127, EC 2.7.4.3). Catalysed by adenylate kinase: adk (NYR30_03895).
4) ADP <=> ATP. ATP + NDP <=> ADP + Nucleoside triphosphate (R00331, EC 2.7.4.6). Catalysed by nucleoside-diphosphate kinase: ndk.

## Deoxyribonucleotide biosynthesis, ADP/GDP/CDP/UDP => dATP/dGTP/dCTP/dUTP (module M00053, complete in this genome)
1) ADP => dADP. dADP + Thioredoxin disulfide + H2O <=> Thioredoxin + ADP (R02017, EC 1.17.4.1). Catalysed by ribonucleoside-diphosphate reductase alpha chain: nrdA (NYR30_05170); ribonucleoside-diphosphate reductase beta chain: nrdB (NYR30_05165).
2) dADP <=> dATP. ATP + dADP <=> ADP + dATP (R01137, EC 2.7.4.6). Catalysed by nucleoside-diphosphate kinase: ndk.
3) New starting compound: GDP => dGDP. dGDP + Thioredoxin disulfide + H2O <=> GDP + Thioredoxin (R02019, EC 1.17.4.1). Catalysed by ribonucleoside-diphosphate reductase alpha chain: nrdA; ribonucleoside-diphosphate reductase beta chain: nrdB.
4) dGDP <=> dGTP. ATP + dGDP <=> ADP + dGTP (R01857, EC 2.7.4.6). Catalysed by nucleoside-diphosphate kinase: ndk.
5) New starting compound: CDP => dCDP. dCDP + Thioredoxin disulfide + H2O <=> Thioredoxin + CDP (R02024, EC 1.17.4.1). Catalysed by ribonucleoside-diphosphate reductase alpha chain: nrdA; ribonucleoside-diphosphate reductase beta chain: nrdB.
6) dCDP => dCTP. ATP + dCDP <=> ADP + dCTP (R02326, EC 2.7.4.6). Catalysed by nucleoside-diphosphate kinase: ndk.
7) New starting compound: UDP => dUDP. dUDP + Thioredoxin disulfide + H2O <=> Thioredoxin + UDP (R02018, EC 1.17.4.1). Catalysed by ribonucleoside-diphosphate reductase alpha chain: nrdA; ribonucleoside-diphosphate reductase beta chain: nrdB.
8) dUDP => dUTP. ATP + dUDP <=> ADP + dUTP (R02331, EC 2.7.4.6). Catalysed by nucleoside-diphosphate kinase: ndk.

## Adenine ribonucleotide degradation, AMP => Urate (module M00958, partly present)
1) AMP => IMP. Reaction R00181. No gene is listed for this step.
2) IMP => Inosine. IMP + H2O <=> Inosine + Orthophosphate (R01126, EC 3.1.3.5). Catalysed by 5'/3'-nucleotidase: surE (NYR30_12395); 5'-nucleotidase / UDP-sugar diphosphatase: ushA (NYR30_11035).
3) From the substrate of step 1: AMP => Adenosine. AMP + H2O <=> Adenosine + Orthophosphate (R00183, EC 3.1.3.5). Catalysed by 5'/3'-nucleotidase: surE; 5'-nucleotidase / UDP-sugar diphosphatase: ushA.
4) Adenosine => Inosine. Adenosine + H2O <=> Inosine + Ammonia (R01560, EC 3.5.4.4). Catalysed by purine-nucleoside/S-methyl-5'-thioadenosine phosphorylase / adenosine deaminase: pgeF (NYR30_02795).
5) Inosine <=> Hypoxanthine. Inosine + Orthophosphate <=> Hypoxanthine + alpha-D-Ribose 1-phosphate (R01863, EC 2.4.2.1). Catalysed by purine-nucleoside phosphorylase: deoD (NYR30_01915); purine-nucleoside/S-methyl-5'-thioadenosine phosphorylase / adenosine deaminase: pgeF.
6) Hypoxanthine => Xanthine. Reaction R01768 or R01769. No gene is listed for this step.
7) Xanthine => Urate. Reaction R02103 or R02107. No gene is listed for this step.

## Guanine ribonucleotide degradation, GMP => Urate (module M00959, partly present)
1) GMP => Guanosine. GMP + H2O <=> Guanosine + Orthophosphate (R01227, EC 3.1.3.5). Catalysed by 5'/3'-nucleotidase: surE; 5'-nucleotidase / UDP-sugar diphosphatase: ushA.
2) Guanosine <=> Guanine. Guanosine + Orthophosphate <=> Guanine + alpha-D-Ribose 1-phosphate (R02147, EC 2.4.2.1). Catalysed by purine-nucleoside phosphorylase: deoD; purine-nucleoside/S-methyl-5'-thioadenosine phosphorylase / adenosine deaminase: pgeF.
3) Guanine => Xanthine. Guanine + H2O <=> Xanthine + Ammonia (R01676, EC 3.5.4.3). Catalysed by guanine deaminase: NYR30_01385.
4) Xanthine => Urate. Reaction R02103 or R02107. No gene is listed for this step.

## Further reactions
  D-Ribose 5-phosphate => 5-Phospho-alpha-D-ribose 1-diphosphate. ATP + D-Ribose 5-phosphate <=> AMP + 5-Phospho-alpha-D-ribose 1-diphosphate (R01049, EC 2.7.6.1). Catalysed by ribose-phosphate pyrophosphokinase: NYR30_05975.
  1-(5'-Phosphoribosyl)-5-amino-4-imidazolecarboxamide <=> 5-Amino-4-imidazolecarboxyamide. 1-(5'-Phosphoribosyl)-5-amino-4-imidazolecarboxamide + Diphosphate <=> 5-Amino-4-imidazolecarboxyamide + 5-Phospho-alpha-D-ribose 1-diphosphate (R04378, EC 2.4.2.7). Catalysed by adenine phosphoribosyltransferase: apt (NYR30_08645).
  AMP => Adenine. AMP + H2O <=> Adenine + D-Ribose 5-phosphate (R00182, EC 3.2.2.4). Catalysed by pyrimidine/purine-5'-nucleotide nucleosidase: ppnN (NYR30_05445).
  Hypoxanthine => IMP. IMP + Diphosphate <=> Hypoxanthine + 5-Phospho-alpha-D-ribose 1-diphosphate (R01132, EC 2.4.2.8). Catalysed by hypoxanthine phosphoribosyltransferase: hpt (NYR30_06005).
  Adenine <=> Deoxyadenosine. Deoxyadenosine + Orthophosphate <=> Adenine + 2-Deoxy-D-ribose 1-phosphate (R02557, EC 2.4.2.1). Catalysed by purine-nucleoside phosphorylase: deoD.
  dAMP <=> dADP. ATP + dAMP <=> ADP + dADP (R01547, EC 2.7.4.3). Catalysed by adenylate kinase: adk.
  dAMP <=> Deoxyadenosine. dAMP + H2O <=> Deoxyadenosine + Orthophosphate (R02088, EC 3.1.3.5). Catalysed by 5'/3'-nucleotidase: surE; 5'-nucleotidase / UDP-sugar diphosphatase: ushA.
  Deoxyinosine <=> Hypoxanthine. Deoxyinosine + Orthophosphate <=> Hypoxanthine + 2-Deoxy-D-ribose 1-phosphate (R02748, EC 2.4.2.1). Catalysed by purine-nucleoside phosphorylase: deoD.
  AMP <=> Adenine. AMP + Diphosphate <=> Adenine + 5-Phospho-alpha-D-ribose 1-diphosphate (R00190, EC 2.4.2.7). Catalysed by adenine phosphoribosyltransferase: apt.
  Adenosine <=> Adenine. Adenosine + Orthophosphate <=> Adenine + alpha-D-Ribose 1-phosphate (R01561, EC 2.4.2.1). Catalysed by purine-nucleoside phosphorylase: deoD; purine-nucleoside/S-methyl-5'-thioadenosine phosphorylase / adenosine deaminase: pgeF.
  Xanthine => Xanthosine 5'-phosphate. Xanthosine 5'-phosphate + Diphosphate <=> Xanthine + 5-Phospho-alpha-D-ribose 1-diphosphate (R02142, EC 2.4.2.22, 2.4.2.8). Catalysed by hypoxanthine phosphoribosyltransferase: hpt; xanthine phosphoribosyltransferase: gpt (NYR30_03085).
  Xanthosine 5'-phosphate => Xanthosine. Xanthosine 5'-phosphate + H2O <=> Xanthosine + Orthophosphate (R02719, EC 3.1.3.5). Catalysed by 5'/3'-nucleotidase: surE; 5'-nucleotidase / UDP-sugar diphosphatase: ushA.
  Xanthosine <=> Xanthine. Xanthosine + Orthophosphate <=> Xanthine + alpha-D-Ribose 1-phosphate (R02297, EC 2.4.2.1). Catalysed by purine-nucleoside phosphorylase: deoD.
  P1,P4-Bis(5'-adenosyl)tetraphosphate => ADP. P1,P4-Bis(5'-adenosyl)tetraphosphate + H2O <=> 2 ADP (R00125, EC 3.6.1.41). Catalysed by bis(5'-nucleosyl)-tetraphosphatase (symmetrical): apaH (NYR30_01230).
  ATP => AMP. ATP + H2O <=> AMP + Diphosphate (R00087, EC 3.6.1.9). Catalysed by nucleoside triphosphate diphosphatase: mazG (NYR30_10830).
  ATP => 3',5'-Cyclic AMP. ATP <=> 3',5'-Cyclic AMP + Diphosphate (R00089, EC 4.6.1.1). Catalysed by adenylate cyclase, class 1: NYR30_04810.
  3',5'-Cyclic AMP => AMP. 3',5'-Cyclic AMP + H2O <=> AMP (R00191, EC 3.1.4.53). Catalysed by 3',5'-cyclic-AMP phosphodiesterase: cpdA (NYR30_10330).
  ATP => dATP. ATP + Formate <=> dATP + CO2 + H2O (R11634, EC 1.1.98.6). Catalysed by ribonucleoside-triphosphate reductase (formate): nrdD (NYR30_02605).
  Guanine => GMP. GMP + Diphosphate <=> Guanine + 5-Phospho-alpha-D-ribose 1-diphosphate (R01229, EC 2.4.2.22, 2.4.2.8). Catalysed by hypoxanthine phosphoribosyltransferase: hpt; xanthine phosphoribosyltransferase: gpt.
  dGTP => dGMP. dGTP + H2O <=> dGMP + Diphosphate (R01855, EC 3.6.1.-). Catalysed by XTP/dITP diphosphohydrolase: NYR30_12890.
  dGMP <=> Deoxyguanosine. dGMP + H2O <=> Deoxyguanosine + Orthophosphate (R01968, EC 3.1.3.5). Catalysed by 5'/3'-nucleotidase: surE; 5'-nucleotidase / UDP-sugar diphosphatase: ushA.
  dGMP <=> dGDP. ATP + dGMP <=> ADP + dGDP (R02090, EC 2.7.4.8). Catalysed by guanylate kinase: gmk.
  N6-Succino-2-amino-2'-deoxyadenylate => dZMP. N6-Succino-2-amino-2'-deoxyadenylate <=> dZMP + Fumarate (R12851, EC 4.3.2.2). Catalysed by adenylosuccinate lyase: purB.
  dZMP => dZDP. dZMP + ATP <=> dZDP + ADP (R12852, EC 2.7.4.8). Catalysed by guanylate kinase: gmk.
  dZDP => dZTP. dZDP + ATP <=> dZTP + ADP (R12853, EC 2.7.4.6). Catalysed by nucleoside-diphosphate kinase: ndk.
  Deoxyguanosine <=> Guanine. Deoxyguanosine + Orthophosphate <=> Guanine + 2-Deoxy-D-ribose 1-phosphate (R01969, EC 2.4.2.1). Catalysed by purine-nucleoside phosphorylase: deoD.
  dGTP => Deoxyguanosine. dGTP + H2O <=> Deoxyguanosine + Triphosphate (R01856, EC 3.1.5.1). Catalysed by dGTPase: NYR30_05840.
  GTP => GMP. GTP + H2O <=> GMP + Diphosphate (R00426, EC 3.6.1.9). Catalysed by nucleoside triphosphate diphosphatase: mazG.
  GTP => Guanosine 3'-diphosphate 5'-triphosphate. ATP + GTP <=> AMP + Guanosine 3'-diphosphate 5'-triphosphate (R00429, EC 2.7.6.5). Catalysed by GTP pyrophosphokinase: relA (NYR30_13430); GTP diphosphokinase / guanosine-3',5'-bis(diphosphate) 3'-diphosphatase: spoT (NYR30_10505).
  Guanosine 3'-diphosphate 5'-triphosphate <=> Guanosine 3',5'-bis(diphosphate). Guanosine 3'-diphosphate 5'-triphosphate + H2O <=> Guanosine 3',5'-bis(diphosphate) + Orthophosphate (R03409, EC 3.6.1.11, 3.6.1.40). Catalysed by exopolyphosphatase / guanosine-5'-triphosphate,3'-diphosphate pyrophosphatase: NYR30_04625, ppx (NYR30_11330).
  Guanosine 3',5'-bis(diphosphate) <=> GDP. Guanosine 3',5'-bis(diphosphate) + H2O <=> GDP + Diphosphate (R00336, EC 3.1.7.2). Catalysed by GTP diphosphokinase / guanosine-3',5'-bis(diphosphate) 3'-diphosphatase: spoT.
  GTP => 3',5'-Cyclic GMP. GTP <=> 3',5'-Cyclic GMP + Diphosphate (R00434, EC 4.6.1.1). Catalysed by adenylate cyclase, class 1: NYR30_04810.
  GTP => dGTP. GTP + Formate <=> dGTP + CO2 + H2O (R11633, EC 1.1.98.6). Catalysed by ribonucleoside-triphosphate reductase (formate): nrdD.
  IDP <=> ITP. ATP + IDP <=> ADP + ITP (R00722, EC 2.7.4.6). Catalysed by nucleoside-diphosphate kinase: ndk.
  ITP => IMP. ITP + H2O <=> IMP + Diphosphate (R00720, EC 3.6.1.66). Catalysed by XTP/dITP diphosphohydrolase: NYR30_12890; nucleoside triphosphate diphosphatase: mazG.
  ADP-ribose => D-Ribose 5-phosphate. ADP-ribose + H2O <=> AMP + D-Ribose 5-phosphate (R01054, EC 3.6.1.13, 3.6.1.-). Catalysed by ADP-ribose diphosphatase: nudF (NYR30_10335); ADP compounds hydrolase: nudE (NYR30_13370).
  alpha-D-Ribose 1-phosphate <=> D-Ribose 5-phosphate (R01057, EC 5.4.2.7). Catalysed by phosphopentomutase: deoB (NYR30_01910).
  XTP => Xanthosine 5'-phosphate. XTP + H2O <=> Xanthosine 5'-phosphate + Diphosphate (R02720, EC 3.6.1.66). Catalysed by XTP/dITP diphosphohydrolase: NYR30_12890.
  dIDP <=> dITP. ATP + dIDP <=> ADP + dITP (R03530, EC 2.7.4.6). Catalysed by nucleoside-diphosphate kinase: ndk.
  dITP => 2'-Deoxyinosine 5'-phosphate. dITP + H2O <=> 2'-Deoxyinosine 5'-phosphate + Diphosphate (R03531, EC 3.6.1.66). Catalysed by XTP/dITP diphosphohydrolase: NYR30_12890.
  2',3'-Cyclic AMP => 3'-AMP. 2',3'-Cyclic AMP + H2O <=> 3'-AMP (R03537, EC 3.1.4.16). Catalysed by 2',3'-cyclic-nucleotide 2'-phosphodiesterase / 3'-nucleotidase: NYR30_08715.
  3'-AMP => Adenosine. 3'-AMP + H2O <=> Adenosine + Orthophosphate (R01562, EC 3.1.3.6). Catalysed by 2',3'-cyclic-nucleotide 2'-phosphodiesterase / 3'-nucleotidase: NYR30_08715; 5'/3'-nucleotidase: surE.
  2',3'-Cyclic GMP => Guanosine 3'-phosphate. 2',3'-Cyclic GMP + H2O <=> Guanosine 3'-phosphate (R05135, EC 3.1.4.16). Catalysed by 2',3'-cyclic-nucleotide 2'-phosphodiesterase / 3'-nucleotidase: NYR30_08715.
  Guanosine 3'-phosphate => Guanosine. Guanosine 3'-phosphate + H2O <=> Guanosine + Orthophosphate (R02148, EC 3.1.3.6). Catalysed by 2',3'-cyclic-nucleotide 2'-phosphodiesterase / 3'-nucleotidase: NYR30_08715; 5'/3'-nucleotidase: surE.
  Sulfate => Adenylyl sulfate. ATP + Sulfate <=> Diphosphate + Adenylyl sulfate (R00529, EC 2.7.7.4). Catalysed by sulfate adenylyltransferase subunit 1: NYR30_12540; sulfate adenylyltransferase subunit 2: cysD (NYR30_12545).

## Compounds on the reference map, across all species
ATP; ADP; CO2; Ammonia; AMP; GDP; Glycine; DNA; GTP; RNA; Glyoxylate; 3'-Phosphoadenylyl sulfate; Adenosine 3',5'-bisphosphate; Sulfate; L-Glutamine; ITP; Urea; IDP; D-Ribose 5-phosphate; 5-Phospho-alpha-D-ribose 1-diphosphate; IMP; dATP; GMP; Adenine; Carbamoyl phosphate; dADP; Oxalate; Adenosine; Adenylyl sulfate; Guanine; Hypoxanthine; dGTP; HCO3-; Inosine; ADP-ribose; Deoxyguanosine; dAMP; dGDP; dGMP; Urate; Xanthine; Guanosine; Allantoate; Deoxyadenosine; 3',5'-Cyclic AMP; (S)-Ureidoglycolate; alpha-D-Ribose 1-phosphate; Xanthosine 5'-phosphate; XTP; Oxalureate; 3',5'-Cyclic GMP; Guanosine 3',5'-bis(diphosphate); P1,P4-Bis(5'-adenosyl)tetraphosphate; P1,P4-Bis(5'-guanosyl) tetraphosphate; dIDP; dITP; 3'-AMP; Oxamate; Xanthosine; (S)-Ureidoglycine; (R)(-)-Allantoin; (S)-Allantoin; 2',3'-Cyclic AMP; N-Formiminoglycine; 5-Phosphoribosylamine; Aminoimidazole ribotide; Adenosine tetraphosphate; Inosine 5'-tetraphosphate; N6-(1,2-Dicarboxyethyl)-AMP; 5'-Phosphoribosylglycinamide; 5-Amino-4-imidazolecarboxyamide; 5'-Phosphoribosyl-N-formylglycinamide; P1,P4-Bis(5'-xanthosyl) tetraphosphate; Guanosine 3'-diphosphate 5'-triphosphate; 2-(Formamido)-N1-(5'-phosphoribosyl)acetamidine; 1-(5'-Phosphoribosyl)-5-amino-4-imidazolecarboxamide; 1-(5'-Phosphoribosyl)-5-formamido-4-imidazolecarboxamide; 1-(5-Phospho-D-ribosyl)-5-amino-4-imidazolecarboxylate; 1-(5'-Phosphoribosyl)-5-amino-4-(N-succinocarboxamide)-imidazole; 5-Aminoimidazole; Deoxyinosine; Urate-3-ribonucleoside; 5-Ureido-4-imidazole carboxylate; 5-Amino-4-imidazole carboxylate; Acetyl adenylate; Guanosine 3'-phosphate; 2',3'-Cyclic GMP; Imidazolone; 2'-Deoxyinosine 5'-phosphate; P1,P3-Bis(5'-adenosyl) triphosphate; 5'-Benzoylphosphoadenosine; 5'-Butyrylphosphoinosine; 5-Hydroxyisourate; 5-Hydroxy-2-oxo-4-ureido-2,5-dihydro-1H-imidazole-5-carboxylate; 5-Carboxyamino-1-(5-phospho-D-ribosyl)imidazole; N6-Succino-2-amino-2'-deoxyadenylate; dZMP; dZDP; dZTP; 8-Hydroxyadenine; 2,8-Dihydroxyadenine

## Modules complete in this genome
  De novo purine biosynthesis, PRPP + glutamine => IMP (M00048)
  Adenine ribonucleotide biosynthesis, IMP => ADP,ATP (M00049)
  Guanine ribonucleotide biosynthesis, IMP => GDP,GTP (M00050)
  Deoxyribonucleotide biosynthesis, ADP/GDP/CDP/UDP => dATP/dGTP/dCTP/dUTP (M00053)
  PRPP biosynthesis, ribose-5P => PRPP (M00005)

## Related pathways
  Pentose phosphate pathway; Arginine biosynthesis; Alanine, aspartate and glutamate metabolism; Glycine, serine and threonine metabolism; Histidine metabolism; Glyoxylate and dicarboxylate metabolism; Thiamine metabolism; Riboflavin metabolism; Folate biosynthesis
